# Redox homeostasis > ascorbate-based redox regulation > cyt-b561 electron shuttle hemoprotein (CYBASC)

Organism: Fragaria vesca
Source: MapMan bin assignment (PLAZA 5.0)

Genes assigned to this bin (4):
FvH4_4g28220, FvH4_4g33090, FvH4_6g45440, FvH4_7g29440

Identifier: 10.5.5
Parent bin: Redox homeostasis > ascorbate-based redox regulation
